One subsystem of Path2Models BMID000000140990, a genome-scale metabolic model of Rickettsia philipii (strain 364D): 1 reaction and 1 gene.
The model assigns no subsystems; reactions are grouped by the KEGG pathway of their KEGG reaction, so a group may be only a fragment of its pathway. Arrows are two-way because the pipeline did not curate directions.

1. Protocatechuate:oxygen 3,4-oxidoreductase (decyclizing), EC 1.13.11.3
   2 H(+) + 3-carboxy-cis,cis-muconate(3-) <=> 3,4-dihydroxybenzoate + dioxygen  (intracellular)
   Genes: RSA_03020

Subsystem: Benzoate degradation